# maker-scaffold00136-augustus-gene-0.32 targets

Organism: Castanea mollissima
Source: PlantRegMap

Genes with the motif in their promoter (501):
augustus_masked-scaffold00012-abinit-gene-1.14 augustus_masked-scaffold00085-abinit-gene-1.8 augustus_masked-scaffold00183-abinit-gene-0.4 augustus_masked-scaffold00307-abinit-gene-0.11 augustus_masked-scaffold00339-abinit-gene-0.3 augustus_masked-scaffold00353-abinit-gene-1.4 augustus_masked-scaffold00525-abinit-gene-1.0 augustus_masked-scaffold00588-abinit-gene-0.2 augustus_masked-scaffold00614-abinit-gene-0.7 augustus_masked-scaffold00661-abinit-gene-0.9 augustus_masked-scaffold00674-abinit-gene-0.3 augustus_masked-scaffold00839-abinit-gene-0.5 augustus_masked-scaffold00873-abinit-gene-0.3 augustus_masked-scaffold00884-abinit-gene-0.9 augustus_masked-scaffold01293-abinit-gene-0.1 augustus_masked-scaffold01432-abinit-gene-0.14 augustus_masked-scaffold01833-abinit-gene-0.1 augustus_masked-scaffold01906-abinit-gene-0.3 augustus_masked-scaffold02560-abinit-gene-0.5 augustus_masked-scaffold02592-abinit-gene-0.2 augustus_masked-scaffold02907-abinit-gene-0.9 augustus_masked-scaffold03152-abinit-gene-0.1 augustus_masked-scaffold03197-abinit-gene-0.8 augustus_masked-scaffold03817-abinit-gene-0.2 augustus_masked-scaffold04779-abinit-gene-0.2
augustus_masked-scaffold04983-abinit-gene-0.2 augustus_masked-scaffold05095-abinit-gene-0.4 augustus_masked-scaffold05385-abinit-gene-0.4 augustus_masked-scaffold05958-abinit-gene-0.2 augustus_masked-scaffold06103-abinit-gene-0.0 augustus_masked-scaffold06167-abinit-gene-0.0 augustus_masked-scaffold06306-abinit-gene-0.3 augustus_masked-scaffold06372-abinit-gene-0.5 augustus_masked-scaffold06495-abinit-gene-0.1 augustus_masked-scaffold06509-abinit-gene-0.3 augustus_masked-scaffold06782-abinit-gene-0.2 augustus_masked-scaffold07148-abinit-gene-0.0 augustus_masked-scaffold07717-abinit-gene-0.1 augustus_masked-scaffold08058-abinit-gene-0.2 augustus_masked-scaffold08436-abinit-gene-0.0 augustus_masked-scaffold09150-abinit-gene-0.0 augustus_masked-scaffold10132-abinit-gene-0.0 augustus_masked-scaffold10272-abinit-gene-0.0 augustus_masked-scaffold10628-abinit-gene-0.1 augustus_masked-scaffold11440-abinit-gene-0.0 augustus_masked-scaffold11549-abinit-gene-0.1 augustus_masked-scaffold12457-abinit-gene-0.0 augustus_masked-scaffold14703-abinit-gene-0.2 augustus_masked-scaffold15777-abinit-gene-0.0 augustus_masked-scaffold16382-abinit-gene-0.0
augustus_masked-scaffold17008-abinit-gene-0.0 augustus_masked-scaffold17301-abinit-gene-0.1 augustus_masked-scaffold18998-abinit-gene-0.0 augustus_masked-scaffold19573-abinit-gene-0.0 augustus_masked-scaffold22560-abinit-gene-0.1 augustus_masked-scaffold22920-abinit-gene-0.0 augustus_masked-scaffold25771-abinit-gene-0.0 augustus_masked-scaffold26478-abinit-gene-0.0 augustus_masked-scaffold27982-abinit-gene-0.0 augustus_masked-scaffold28644-abinit-gene-0.0 augustus_masked-scaffold29519-abinit-gene-0.0 augustus_masked-scaffold30221-abinit-gene-0.0 g1003 g10114 g10239 g10305 g10605 g10881 g11133 g11272 g11674 g11762 g11763 g11968 g11969
g12143 g12316 g12358 g12431 g12529 g13589 g13626 g13714 g13934 g14426 g14736 g14800 g14938 g15149 g16456 g17070 g17153 g17216 g17448 g17580 g1763 g18056 g18369 g18614 g18701
g1874 g19321 g19479 g19860 g20484 g20629 g20648 g21219 g21386 g21413 g21501 g21739 g21848 g21862 g21970 g22341 g22577 g22878 g23089 g2323 g23297 g23365 g23804 g23805 g23921
g24557 g24733 g24782 g2483 g24870 g25086 g25116 g25695 g258 g26174 g26239 g26907 g27353 g27575 g27664 g27775 g2787 g283 g28461 g29103 g2931 g29818 g29869 g30273 g30658
g31166 g31191 g31250 g31376 g31515 g31582 g31867 g32180 g32290 g33130 g33345 g33937 g34025 g34505 g34604 g34613 g35414 g36318 g36534 g36682 g36988 g3721 g3750 g37727 g37976
g38026 g38146 g38209 g38294 g38340 g38384 g38571 g38648 g39101 g39229 g39242 g39411 g39425 g39767 g40183 g40785 g40963 g41137 g41174 g41259 g41354 g41469 g41731 g41765 g41833
g41994 g42088 g42215 g42472 g42597 g42882 g43072 g43299 g43383 g43465 g43570 g43871 g43898 g44007 g44529 g44908 g4512 g45134 g45277 g45463 g4561 g45656 g45714 g45760 g46133
g46192 g46371 g470 g47399 g47691 g47714 g48221 g48339 g48354 g48384 g48527 g48911 g4909 g4936 g49642 g49809 g49810 g49922 g4997 g5000 g50311 g5045 g50528 g51050 g51270
g52009 g52156 g52263 g52421 g52614 g5282 g53376 g53505 g53615 g53834 g53928 g54141 g54611 g54716 g54811 g54898 g5505 g5554 g55591 g55653 g56379 g56637 g57457 g57837 g57857
g5831 g58312 g58569 g58911 g58912 g59064 g59955 g60111 g6058 g60668 g61424 g61468 g61983 g62008 g62071 g62441 g62487 g62665 g62800 g62822 g63481 g64160 g64888 g6504 g65104
g65421 g65581 g65660 g65866 g66427 g66993 g67105 g68207 g68457 g68503 g68656 g69697 g70185 g70225 g70501 g7102 g71405 g72038 g72096 g7304 g7325 g73648 g73697 g74176 g75098
g7545 g7552 g76003 g77038 g77088 g77671 g7795 g77974 g78667 g80013 g80014 g8530 g8929 g8970 g9163 g924 g9276 g9277 g9517 g9576 g9833 maker-scaffold00038-snap-gene-1.31 maker-scaffold00058-snap-gene-0.45 maker-scaffold00109-snap-gene-1.30 maker-scaffold00213-snap-gene-1.29
maker-scaffold00235-augustus-gene-0.27 maker-scaffold00264-augustus-gene-1.16 maker-scaffold00264-snap-gene-0.40 maker-scaffold00267-snap-gene-1.13 maker-scaffold00278-augustus-gene-0.36 maker-scaffold00302-augustus-gene-1.26 maker-scaffold00332-snap-gene-0.51 maker-scaffold00415-augustus-gene-0.24 maker-scaffold00449-augustus-gene-0.44 maker-scaffold00476-augustus-gene-0.35 maker-scaffold00550-snap-gene-0.38 maker-scaffold00576-augustus-gene-1.10 maker-scaffold00608-snap-gene-0.36 maker-scaffold00681-snap-gene-0.20 maker-scaffold00686-augustus-gene-0.42 maker-scaffold00710-augustus-gene-0.45 maker-scaffold00736-snap-gene-0.34 maker-scaffold00811-augustus-gene-0.40 maker-scaffold00835-augustus-gene-0.38 maker-scaffold00839-augustus-gene-0.53 maker-scaffold00871-augustus-gene-0.33 maker-scaffold00894-augustus-gene-0.35 maker-scaffold00940-snap-gene-0.44 maker-scaffold01008-augustus-gene-0.41 maker-scaffold01011-augustus-gene-0.41
maker-scaffold01011-snap-gene-0.44 maker-scaffold01033-augustus-gene-0.26 maker-scaffold01100-snap-gene-0.37 maker-scaffold01118-snap-gene-0.43 maker-scaffold01125-augustus-gene-0.52 maker-scaffold01172-snap-gene-0.42 maker-scaffold01225-snap-gene-0.41 maker-scaffold01243-snap-gene-0.34 maker-scaffold01286-augustus-gene-0.15 maker-scaffold01562-snap-gene-0.40 maker-scaffold01600-augustus-gene-0.31 maker-scaffold01642-snap-gene-0.39 maker-scaffold01663-snap-gene-0.38 maker-scaffold01829-augustus-gene-0.23 maker-scaffold01900-augustus-gene-0.39 maker-scaffold01926-snap-gene-0.32 maker-scaffold01939-augustus-gene-0.22 maker-scaffold01970-snap-gene-0.42 maker-scaffold01980-augustus-gene-0.32 maker-scaffold02003-augustus-gene-0.21 maker-scaffold02014-snap-gene-0.36 maker-scaffold02131-snap-gene-0.28 maker-scaffold02404-snap-gene-0.29 maker-scaffold02406-augustus-gene-0.23 maker-scaffold02427-snap-gene-0.36
maker-scaffold02759-augustus-gene-0.10 maker-scaffold02872-augustus-gene-0.28 maker-scaffold02940-augustus-gene-0.16 maker-scaffold03004-augustus-gene-0.14 maker-scaffold03171-snap-gene-0.24 maker-scaffold03370-snap-gene-0.26 maker-scaffold03437-augustus-gene-0.25 maker-scaffold03532-snap-gene-0.21 maker-scaffold03564-snap-gene-0.19 maker-scaffold03667-snap-gene-0.16 maker-scaffold03755-augustus-gene-0.18 maker-scaffold04103-augustus-gene-0.17 maker-scaffold04175-snap-gene-0.22 maker-scaffold04206-snap-gene-0.33 maker-scaffold04391-augustus-gene-0.12 maker-scaffold04541-snap-gene-0.11 maker-scaffold04594-augustus-gene-0.23 maker-scaffold04631-augustus-gene-0.18 maker-scaffold04756-augustus-gene-0.12 maker-scaffold04935-snap-gene-0.20 maker-scaffold05007-augustus-gene-0.17 maker-scaffold05122-snap-gene-0.15 maker-scaffold05249-snap-gene-0.13 maker-scaffold05264-augustus-gene-0.15 maker-scaffold05275-snap-gene-0.9
maker-scaffold05351-augustus-gene-0.9 maker-scaffold05435-augustus-gene-0.18 maker-scaffold05637-augustus-gene-0.20 maker-scaffold05773-augustus-gene-0.9 maker-scaffold05799-augustus-gene-0.20 maker-scaffold05829-augustus-gene-0.18 maker-scaffold05971-augustus-gene-0.10 maker-scaffold05990-snap-gene-0.12 maker-scaffold06036-augustus-gene-0.10 maker-scaffold06064-augustus-gene-0.12 maker-scaffold06097-augustus-gene-0.5 maker-scaffold06330-snap-gene-0.10 maker-scaffold06360-augustus-gene-0.17 maker-scaffold06449-snap-gene-0.19 maker-scaffold06503-snap-gene-0.17 maker-scaffold06596-snap-gene-0.17 maker-scaffold06629-snap-gene-0.9 maker-scaffold06898-snap-gene-0.5 maker-scaffold06972-augustus-gene-0.4 maker-scaffold07161-snap-gene-0.15 maker-scaffold07375-snap-gene-0.20 maker-scaffold07711-augustus-gene-0.5 maker-scaffold07999-augustus-gene-0.7 maker-scaffold08043-augustus-gene-0.8 maker-scaffold08173-snap-gene-0.10
maker-scaffold08451-snap-gene-0.12 maker-scaffold08567-snap-gene-0.6 maker-scaffold08770-snap-gene-0.9 maker-scaffold09509-snap-gene-0.19 maker-scaffold09780-augustus-gene-0.7 maker-scaffold09854-augustus-gene-0.9 maker-scaffold10634-augustus-gene-0.7 maker-scaffold10638-augustus-gene-0.10 maker-scaffold10676-augustus-gene-0.2 maker-scaffold10712-augustus-gene-0.5 maker-scaffold10783-snap-gene-0.10 maker-scaffold11251-augustus-gene-0.7 maker-scaffold11477-snap-gene-0.10 maker-scaffold11517-augustus-gene-0.10 maker-scaffold11570-augustus-gene-0.6 maker-scaffold11743-snap-gene-0.14 maker-scaffold11950-augustus-gene-0.6 maker-scaffold12638-augustus-gene-0.7 maker-scaffold12837-augustus-gene-0.5 maker-scaffold12885-augustus-gene-0.7 maker-scaffold13328-augustus-gene-0.6 maker-scaffold13417-augustus-gene-0.3 maker-scaffold13632-augustus-gene-0.2 maker-scaffold14731-augustus-gene-0.3 maker-scaffold14789-snap-gene-0.10
maker-scaffold16608-augustus-gene-0.3 maker-scaffold19393-snap-gene-0.4 maker-scaffold20906-snap-gene-0.2 maker-scaffold22564-snap-gene-0.7 maker-scaffold22972-snap-gene-0.5 maker-scaffold26187-augustus-gene-0.2 maker-scaffold28012-snap-gene-0.6 maker-scaffold31981-augustus-gene-0.3 maker-scaffold34441-snap-gene-0.2 snap_masked-scaffold00008-abinit-gene-0.22 snap_masked-scaffold00856-abinit-gene-0.24 snap_masked-scaffold01305-abinit-gene-0.9 snap_masked-scaffold02091-abinit-gene-0.4 snap_masked-scaffold02645-abinit-gene-0.19 snap_masked-scaffold05034-abinit-gene-0.12 snap_masked-scaffold05307-abinit-gene-0.4 snap_masked-scaffold07301-abinit-gene-0.7 snap_masked-scaffold08358-abinit-gene-0.10 snap_masked-scaffold10372-abinit-gene-0.4 snap_masked-scaffold11349-abinit-gene-0.10 snap_masked-scaffold17920-abinit-gene-0.1 snap_masked-scaffold20888-abinit-gene-0.3 snap_masked-scaffold21168-abinit-gene-0.7 snap_masked-scaffold23368-abinit-gene-0.1 snap_masked-scaffold26478-abinit-gene-0.3
snap_masked-scaffold35185-abinit-gene-0.1
